# Lysine biosynthesis - Candidatus Cardinium hertigii
KEGG pathway cher00300
Organism: Candidatus Cardinium hertigii (Prokaryotes > Bacteria > Bacteroidota > Cardinium)
Projected from a reference pathway through KEGG orthologs, so not all of it need apply to this organism.
Class: Metabolism > Amino acid metabolism

## Reactions
* LL-2,6-Diaminoheptanedioate <=> meso-2,6-Diaminoheptanedioate (R02735, EC 5.1.1.7). Catalysed by diaminopimelate epimerase: dapF (DK880_00393).
* meso-2,6-Diaminoheptanedioate => UDP-N-acetylmuramoyl-L-alanyl-gamma-D-glutamyl-meso-2,6-diaminopimelate. ATP + UDP-N-acetylmuramoyl-L-alanyl-D-glutamate + meso-2,6-Diaminoheptanedioate <=> ADP + Orthophosphate + UDP-N-acetylmuramoyl-L-alanyl-gamma-D-glutamyl-meso-2,6-diaminopimelate (R02788, EC 6.3.2.13). Catalysed by UDP-N-acetylmuramoyl-L-alanyl-D-glutamate--2,6-diaminopimelate ligase: murE (DK880_00827).
* UDP-N-acetylmuramoyl-L-alanyl-gamma-D-glutamyl-meso-2,6-diaminopimelate => UDP-N-acetylmuramoyl-L-alanyl-D-glutamyl-6-carboxy-L-lysyl-D-alanyl-D-alanine. ATP + UDP-N-acetylmuramoyl-L-alanyl-gamma-D-glutamyl-meso-2,6-diaminopimelate + D-Alanyl-D-alanine <=> ADP + Orthophosphate + UDP-N-acetylmuramoyl-L-alanyl-D-glutamyl-6-carboxy-L-lysyl-D-alanyl-D-alanine (R04617, EC 6.3.2.10). Catalysed by Alr-MurF fusion protein: alr1 (DK880_00505); UDP-N-acetylmuramoyl-tripeptide--D-alanyl-D-alanine ligase: murF (DK880_00850).
